Organism: Desulfurivibrio alkaliphilus AHT 2, genome GCF_000092205.1 (Thermodesulfobacteriota); 6 of 8 orthologous groups of one pathway present.

- UbiE, Ubiquinone/menaquinone biosynthesis C-methylase UbiE/MenG (COG2226): DAAHT2_RS02915 (WP_013162807.1, 237 aa), DAAHT2_RS03475 (WP_013162914.1, 1081 aa), DAAHT2_RS06190 (WP_013163441.1, 240 aa), DAAHT2_RS09920 (WP_218915002.1, 298 aa), DAAHT2_RS10825 (WP_013164320.1, 260 aa), DAAHT2_RS11845 (WP_013164513.1, 326 aa), DAAHT2_RS14040 (WP_013164406.1, 488 aa)
- BioF, 7-keto-8-aminopelargonate synthetase (COG0156; EC 2.3.1.47): DAAHT2_RS07840 (WP_013163756.1, 387 aa)
  6-carboxyhexanoyl-[ACP] + L-alanine + H(+) = (8S)-8-amino-7-oxononanoate + holo-[ACP] + CO2
- BioA, Adenosylmethionine-8-amino-7-oxononanoate aminotransferase (COG0161; EC 2.6.1.62): DAAHT2_RS12975 (WP_013164735.1, 493 aa)
  (8S)-8-amino-7-oxononanoate + S-adenosyl-L-methionine = S-adenosyl-4-methylsulfanyl-2-oxobutanoate + (7R,8S)-7,8-diammoniononanoate
- BioD, Dethiobiotin synthetase (COG0132; EC 6.3.3.3): DAAHT2_RS11305 (WP_013164407.1, 256 aa)
  (7R,8S)-7,8-diammoniononanoate + CO2 + ATP = (4R,5S)-dethiobiotin + ADP + phosphate + 3 H(+)
- BioB, Biotin synthase (COG0502; EC 2.8.1.6): DAAHT2_RS07845 (WP_013163757.1, 307 aa)
  (4R,5S)-dethiobiotin + (sulfur carrier)-SH + 2 reduced [2Fe-2S]-[ferredoxin] + 2 S-adenosyl-L-methionine = (sulfur carrier)-H + biotin + 2 5'-deoxyadenosine + 2 L-methionine + 2 oxidized [2Fe-2S]-[ferredoxin]
- BirA2, Biotin-protein ligase (COG0340; EC 6.3.4.15): DAAHT2_RS02360 (WP_013162702.1, 320 aa), DAAHT2_RS12430 (WP_013164627.1, 273 aa)
  biotin + L-lysyl-[protein] + ATP = N(6)-biotinyl-L-lysyl-[protein] + AMP + diphosphate + H(+)
Not found in this genome: CypX (COG2124), BioW (COG1424)

Pathway or system: Biotin biosynthesis.
